Organism: Pisum sativum
Source: MapMan bin assignment (PLAZA 5.0)

Genes assigned to this bin (1):
- Psat4g001000

MapMan bin: Cell cycle organisation > mitosis and meiosis > sister chromatid separation > spindle assembly checkpoint machinery > checkpoint protein (MAD1)
Identifier: 13.3.4.5.3
Parent bin: Cell cycle organisation > mitosis and meiosis > sister chromatid separation > spindle assembly checkpoint machinery
